Organism: Klebsiella aerogenes KCTC 2190. Proteins placed by automatic annotation (unreviewed entries).

Sub-pathway: protoheme from protoporphyrin-IX
Step 1 of 1: protoporphyrin ferrochelatase (EC 4.98.1.1); coproporphyrin ferrochelatase (EC 4.99.1.9). Genes: hemH (EAE_13015, A0A0H3FXF5)
  heme b + 2 H(+) = protoporphyrin IX + Fe(2+) [RHEA:22584]
  Fe-coproporphyrin III + 2 H(+) = coproporphyrin III + Fe(2+) [RHEA:49572]

Not placed at a step:
Other members. Genes: EAE_07850 (A0A0H3FUM7)

Pathway: protoheme biosynthesis (porphyrin-containing compound metabolism) in Klebsiella aerogenes KCTC 2190.
